Histidine metabolism - Coprococcus eutactus
KEGG pathway cev00340
Organism: Coprococcus eutactus (Prokaryotes > Bacteria > Clostridia > Coprococcus)
Genes are placed on KEGG's reference pathway by orthology. The organism may not use every step.
Class: Metabolism > Amino acid metabolism

Histidine biosynthesis, PRPP => histidine (module M00026, complete in this genome):
Step 1: 5-Phospho-alpha-D-ribose 1-diphosphate <=> 1-(5-Phospho-D-ribosyl)-ATP. 1-(5-Phospho-D-ribosyl)-ATP + Diphosphate <=> ATP + 5-Phospho-alpha-D-ribose 1-diphosphate (R01071, EC 2.4.2.17). Catalysed by ATP phosphoribosyltransferase: hisG (LK421_00535); ATP phosphoribosyltransferase regulatory subunit: hisZ (LK421_00540).
Step 2: 1-(5-Phospho-D-ribosyl)-ATP => Phosphoribosyl-AMP. 1-(5-Phospho-D-ribosyl)-ATP + H2O <=> Phosphoribosyl-AMP + Diphosphate (R04035, EC 3.6.1.31). Catalysed by phosphoribosyl-AMP cyclohydrolase / phosphoribosyl-ATP pyrophosphohydrolase: hisIE (LK421_00520).
Step 3: Phosphoribosyl-AMP => 5-(5-Phospho-D-ribosylaminoformimino)-1-(5-phosphoribosyl)-imidazole-4-carboxamide. Phosphoribosyl-AMP + H2O <=> 5-(5-Phospho-D-ribosylaminoformimino)-1-(5-phosphoribosyl)-imidazole-4-carboxamide (R04037, EC 3.5.4.19). Catalysed by phosphoribosyl-AMP cyclohydrolase / phosphoribosyl-ATP pyrophosphohydrolase: hisIE.
Step 4: 5-(5-Phospho-D-ribosylaminoformimino)-1-(5-phosphoribosyl)-imidazole-4-carboxamide <=> N-(5'-Phospho-D-1'-ribulosylformimino)-5-amino-1-(5''-phospho-D-ribosyl)-4-imidazolecarboxamide (R04640, EC 5.3.1.16). Catalysed by phosphoribosylformimino-5-aminoimidazole carboxamide ribotide isomerase: hisA (LK421_07605).
Step 5: N-(5'-Phospho-D-1'-ribulosylformimino)-5-amino-1-(5''-phospho-D-ribosyl)-4-imidazolecarboxamide => D-erythro-1-(Imidazol-4-yl)glycerol 3-phosphate. N-(5'-Phospho-D-1'-ribulosylformimino)-5-amino-1-(5''-phospho-D-ribosyl)-4-imidazolecarboxamide + L-Glutamine <=> D-erythro-1-(Imidazol-4-yl)glycerol 3-phosphate + 1-(5'-Phosphoribosyl)-5-amino-4-imidazolecarboxamide + L-Glutamate (R04558, EC 4.3.2.10). Catalysed by imidazole glycerol-phosphate synthase subunit HisF: hisF (LK421_00940); imidazole glycerol-phosphate synthase subunit HisH: hisH (LK421_00945).
Step 6: D-erythro-1-(Imidazol-4-yl)glycerol 3-phosphate => 3-(Imidazol-4-yl)-2-oxopropyl phosphate. D-erythro-1-(Imidazol-4-yl)glycerol 3-phosphate <=> 3-(Imidazol-4-yl)-2-oxopropyl phosphate + H2O (R03457, EC 4.2.1.19). Catalysed by imidazoleglycerol-phosphate dehydratase: hisB (LK421_00525).
Step 7: 3-(Imidazol-4-yl)-2-oxopropyl phosphate <=> L-Histidinol phosphate. L-Histidinol phosphate + 2-Oxoglutarate <=> 3-(Imidazol-4-yl)-2-oxopropyl phosphate + L-Glutamate (R03243, EC 2.6.1.9). Catalysed by histidinol-phosphate aminotransferase: hisC (LK421_01290).
Step 8: L-Histidinol phosphate => L-Histidinol. L-Histidinol phosphate + H2O <=> L-Histidinol + Orthophosphate (R03013, EC 3.1.3.15). Catalysed by histidinol-phosphatase (PHP family): LK421_13505.
Step 9: L-Histidinol => L-Histidinal. L-Histidinol + NAD+ <=> L-Histidinal + NADH + H+ (R03012, EC 1.1.1.23). Catalysed by histidinol dehydrogenase: hisD (LK421_00530).
Step 10: L-Histidinal => L-Histidine. L-Histidinal + H2O + NAD+ <=> L-Histidine + NADH + H+ (R01163, EC 1.1.1.23). Catalysed by histidinol dehydrogenase: hisD.

Modules complete in this genome:
- Histidine biosynthesis, PRPP => histidine (M00026)
